Cell wall organisation > cell wall proteins > expansin activities > beta-like-class expansin
Solanum lycopersicum, MapMan bin assignment (PLAZA 5.0)

Identifier: 21.4.2.4
Parent bin: Cell wall organisation > cell wall proteins > expansin activities

Genes assigned to this bin (4):
LOC101247353 LOC101247133 LOC101247647 LOC101258887
